Organism: Streptomyces nymphaeiformis. Proteins placed by automatic annotation (unreviewed entries).

Sub-pathway: (S)-dihydroorotate from bicarbonate
Step 1 of 3: carbamoyl-phosphate synthase (glutamine-hydrolyzing) (EC 6.3.5.5); glutaminase (EC 3.5.1.2). Genes: carA (GGE06_006653, A0A7W7U649)
  hydrogencarbonate + L-glutamine + 2 ATP + H2O = carbamoyl phosphate + L-glutamate + 2 ADP + phosphate + 2 H(+) [RHEA:18633]
  L-glutamine + H2O = L-glutamate + NH4(+) [RHEA:15889]
Step 1 of 3: carbamoyl-phosphate synthase (glutamine-hydrolyzing) (EC 6.3.5.5); carbamoyl-phosphate synthase (ammonia) (EC 6.3.4.16). Genes: carB (GGE06_006654, A0A7W7U603)
  hydrogencarbonate + L-glutamine + 2 ATP + H2O = carbamoyl phosphate + L-glutamate + 2 ADP + phosphate + 2 H(+) [RHEA:18633]
  hydrogencarbonate + NH4(+) + 2 ATP = carbamoyl phosphate + 2 ADP + phosphate + 2 H(+) [RHEA:18029]
Step 2 of 3: aspartate carbamoyltransferase (EC 2.1.3.2). Genes: pyrB (GGE06_006650, A0A7W7XG20)
  carbamoyl phosphate + L-aspartate = N-carbamoyl-L-aspartate + phosphate + H(+) [RHEA:20013]
Step 3 of 3: dihydroorotase (EC 3.5.2.3). Genes: pyrC (GGE06_006651, A0A7W7XEE6)
  (S)-dihydroorotate + H2O = N-carbamoyl-L-aspartate + H(+) [RHEA:24296]

Sub-pathway: orotate from (S)-dihydroorotate (quinone route)
Step 1 of 1: dihydroorotate dehydrogenase (quinone) (EC 1.3.5.2). Genes: pyrD (GGE06_006655, A0A7W7U5Z8)
  (S)-dihydroorotate + a quinone = orotate + a quinol [RHEA:30187]

Sub-pathway: UMP from orotate
Step 1 of 2: orotate phosphoribosyltransferase (EC 2.4.2.10). Genes: pyrE (GGE06_003056, A0A7W7TZD0)
  orotidine 5'-phosphate + diphosphate = orotate + 5-phospho-alpha-D-ribose 1-diphosphate [RHEA:10380]
Step 2 of 2: orotidine-5'-phosphate decarboxylase (EC 4.1.1.23). Genes: pyrF (GGE06_006656, A0A7W7U664)
  orotidine 5'-phosphate + H(+) = UMP + CO2 [RHEA:11596]

Pathway: UMP biosynthesis via de novo pathway (pyrimidine metabolism) in Streptomyces nymphaeiformis.
